L-valine biosynthesis in Caldithrix abyssi DSM 13497

Class: Amino-acid biosynthesis. Proteins placed by automatic annotation (unreviewed entries).

Sub-pathway: L-valine from pyruvate
Step 1 of 4: acetolactate synthase (EC 2.2.1.6). Genes: Calab_0397 (H1XQF5), Calab_0398 (H1XQF6)
  2 pyruvate + H(+) = (2S)-2-acetolactate + CO2 [RHEA:25249]
Step 2 of 4: ketol-acid reductoisomerase (NADP(+)) (EC 1.1.1.86); ketol-acid reductoisomerase [NAD(P)(+)] (EC 1.1.1.383). Genes: ilvC (Calab_0396, H1XQF4)
  (2R)-2,3-dihydroxy-3-methylbutanoate + NADP(+) = (2S)-2-acetolactate + NADPH + H(+) [RHEA:22068]
  (2R,3R)-2,3-dihydroxy-3-methylpentanoate + NADP(+) = (S)-2-ethyl-2-hydroxy-3-oxobutanoate + NADPH + H(+) [RHEA:13493]
Step 3 of 4: dihydroxy-acid dehydratase (EC 4.2.1.9). Genes: ilvD (Calab_0399, H1XQF7)
  (2R,3R)-2,3-dihydroxy-3-methylpentanoate = (S)-3-methyl-2-oxopentanoate + H2O [RHEA:27694]
  (2R)-2,3-dihydroxy-3-methylbutanoate = 3-methyl-2-oxobutanoate + H2O [RHEA:24809]
Step 4 of 4: branched-chain-amino-acid transaminase (EC 2.6.1.42). Genes: Calab_1897 (H1XTN6)
  L-isoleucine + 2-oxoglutarate = (S)-3-methyl-2-oxopentanoate + L-glutamate [RHEA:24801]
  L-leucine + 2-oxoglutarate = 4-methyl-2-oxopentanoate + L-glutamate [RHEA:18321]
  L-valine + 2-oxoglutarate = 3-methyl-2-oxobutanoate + L-glutamate [RHEA:24813]
